immunodeficiency 117
Mus musculus, Rat Genome Database disease ontology annotations

A T cell and NK cell immunodeficiency that is characterized by increased susceptibility to disseminated mycobacterial infection apparent in early childhood and that has material basis in homozygous mutation in the IRF1 gene on chromosome 5q31.

Identifier: DOID:0061083
Synonyms: IMD117; Immunodeficiency 117, mycobacteriosis, autosomal recessive
Parent terms: is a autosomal recessive disease; is a T cell and NK cell immunodeficiency; is a Nontuberculous Mycobacterium Infections
Evidence codes: ISO sequence orthology

Genes annotated directly (1):
- Irf1 (interferon regulatory factor 1): ISO from ClinVar; ISO from OMIM
